Organism: Massariosphaeria phaeospora. Proteins placed by automatic annotation (unreviewed entries).

Sub-pathway: acetyl-CoA from acetate
Step 1 of 2: acetate kinase (EC 2.7.2.1). Genes: BDV95DRAFT_673188 (A0A7C8HY93)
  acetate + ATP = acetyl phosphate + ADP [RHEA:11352]

Pathway: acetyl-CoA biosynthesis (metabolic intermediate biosynthesis) in Massariosphaeria phaeospora.
